Organism: Beta vulgaris
Source: MapMan bin assignment (PLAZA 5.0)

Light (39):
EL10Ac7g17818, EL10Ac3g06983, EL10Ac5g10878, EL10Ac7g16920, EL10Ac2g02610, EL10Ac4g07854, EL10Ac4g09570, EL10Ac7g15928, EL10Ac5g11457, EL10Ac6g14657, EL10Ac5g11739, EL10Ac1g02345, EL10Ac1g00310, EL10Ac3g07420, EL10Ac3g05902, EL10Ac6g14374, EL10Ac1g01211, EL10Ac9g22683, EL10Ac7g17962, EL10Ac3g05509, EL10Ac1g01605, EL10Ac3g05010, EL10Ac9g21572, EL10As1g23088, EL10Ac6g13136,
EL10Ac7g16105, EL10Ac7g17501, EL10Ac8g18298, EL10Ac2g03714, EL10Ac6g15346, EL10Ac9g21713, EL10Ac5g12880, EL10Ac8g20146, EL10Ac6g15315, EL10Ac6g13146, EL10Ac8g20542, EL10Ac5g11322, EL10Ac6g13114, EL10Ac9g22825

Symbiont (11):
EL10Ac1g01940, EL10Ac1g02163, EL10Ac3g06838, EL10Ac4g09514, EL10Ac4g10382, EL10Ac5g12952, EL10Ac6g14107, EL10Ac6g14174, EL10Ac6g14363, EL10Ac6g14874, EL10Ac9g21243

Virus (15):
EL10Ac1g00855, EL10Ac1g00856, EL10Ac1g01750, EL10Ac2g03179, EL10Ac3g04945, EL10Ac4g07847, EL10Ac4g09750, EL10Ac5g12174, EL10Ac6g15352, EL10Ac6g15615, EL10Ac7g17679, EL10Ac8g20025, EL10Ac9g21482, EL10Ac9g22024, EL10As9g23938

Multi-stress (2):
EL10Ac3g06596, EL10Ac6g15659

Carbon dioxide (5):
EL10Ac5g12878, EL10Ac9g21817, EL10Ac5g12643, EL10Ac5g10773, EL10As3g23291

Gravity (13):
EL10Ac8g19029 EL10Ac1g02238 EL10Ac5g10857 EL10Ac6g13755 EL10Ac7g17594 EL10Ac6g14345 EL10Ac7g16436 EL10Ac6g13297 EL10Ac6g15619 EL10Ac6g13537 EL10Ac3g06018 EL10Ac7g17268 EL10Ac1g01509

Temperature (20):
EL10Ac1g00059 EL10Ac1g01827 EL10Ac2g03092 EL10Ac2g04130 EL10Ac3g05043 EL10Ac3g05062 EL10Ac3g05509 EL10Ac3g05685 EL10Ac3g05835 EL10Ac3g06729 EL10Ac4g08306 EL10Ac4g08541 EL10Ac5g11116 EL10Ac5g11301 EL10Ac5g12046 EL10Ac5g12723 EL10Ac6g13391 EL10Ac6g15483 EL10Ac7g16242 EL10Ac9g21411

Drought (2):
EL10Ac2g03661, EL10Ac5g11222

Salinity (9):
EL10Ac1g00463, EL10Ac2g03894, EL10Ac2g03895, EL10Ac2g04488, EL10Ac6g14186, EL10Ac6g15381, EL10Ac7g16014, EL10Ac8g18575, EL10Ac8g18675

Toxic compounds (13):
EL10Ac4g08173, EL10Ac5g11572, EL10Ac1g00022, EL10Ac6g15488, EL10Ac7g15881, EL10Ac6g13223, EL10Ac7g17629, EL10Ac7g17628, EL10Ac7g17626, EL10Ac1g02176, EL10Ac2g03520, EL10Ac7g16659, EL10Ac8g19600

Damage (5):
EL10Ac1g01709, EL10Ac4g10016, EL10Ac6g14748, EL10Ac7g15997, EL10Ac8g19461

Pathogen (72):
EL10Ac1g00148, EL10Ac1g01705, EL10Ac1g01813, EL10Ac1g01986, EL10Ac1g02051, EL10Ac1g02052, EL10Ac1g02251, EL10Ac1g02252, EL10Ac1g02253, EL10Ac2g02417, EL10Ac2g02770, EL10Ac2g02772, EL10Ac2g03528, EL10Ac2g03823, EL10Ac3g05401, EL10Ac3g05773, EL10Ac3g06551, EL10Ac3g06960, EL10Ac3g06961, EL10Ac3g06964, EL10Ac3g06970, EL10Ac3g06973, EL10Ac3g07239, EL10Ac3g07288, EL10Ac3g07473,
EL10Ac4g07807, EL10Ac4g07808, EL10Ac4g07809, EL10Ac4g07955, EL10Ac4g07956, EL10Ac4g09634, EL10Ac4g09835, EL10Ac4g09851, EL10Ac4g09852, EL10Ac4g09854, EL10Ac4g09858, EL10Ac4g09860, EL10Ac4g09891, EL10Ac5g10535, EL10Ac5g10822, EL10Ac5g10855, EL10Ac5g10881, EL10Ac5g10882, EL10Ac5g10883, EL10Ac5g10884, EL10Ac5g10885, EL10Ac5g11076, EL10Ac5g11474, EL10Ac5g11592, EL10Ac5g11856,
EL10Ac5g11857, EL10Ac6g13469, EL10Ac6g13561, EL10Ac6g13736, EL10Ac6g15690, EL10Ac7g15877, EL10Ac7g16026, EL10Ac7g16027, EL10Ac7g16559, EL10Ac7g16790, EL10Ac7g17034, EL10Ac7g17637, EL10Ac7g17744, EL10Ac8g18272, EL10Ac8g18638, EL10Ac8g19183, EL10Ac8g19758, EL10Ac8g20170, EL10Ac8g20474, EL10Ac8g20613, EL10Ac9g21269, EL10Ac9g21275

MapMan bin: External stimuli response
Identifier: 26
Child terms with annotated genes: External stimuli response > light (39); External stimuli response > symbiont (11); External stimuli response > virus (15); External stimuli response > multi-stress (2); External stimuli response > carbon dioxide (5); External stimuli response > gravity (13); External stimuli response > temperature (20); External stimuli response > drought (2); External stimuli response > salinity (9); External stimuli response > toxic compounds (13); External stimuli response > damage (5); External stimuli response > pathogen (72)
